A KEGG organism pathway
Organism: Gemmata massiliana (Prokaryotes > Bacteria > Planctomycetota > Gemmata)
Projected from a reference pathway through KEGG orthologs, so not all of it need apply to this organism.

Reactions
  Malonyl-CoA + Acyl-carrier protein => Malonyl-[acyl-carrier protein]. Malonyl-CoA + Acyl-carrier protein <=> CoA + Malonyl-[acyl-carrier protein] (R01626, EC 2.3.1.39). Catalysed by [acyl-carrier-protein] S-malonyltransferase: SOIL9_62320.
  Apo-[acyl-carrier protein] => Acyl-carrier protein. CoA + Apo-[acyl-carrier protein] <=> Adenosine 3',5'-bisphosphate + Acyl-carrier protein (R01625, EC 2.7.8.7). Catalysed by holo-[acyl-carrier protein] synthase: SOIL9_07700.

Other genes on the map
  SOIL9_54110: Acyl carrier protein OS=Singulisphaera acidiphila (strain ATCC BAA-1392 / DSM 18658 / VKM B-2454 / MOB10) GN=Sinac_5566 PE=4 SV=1: PP-binding [K02078]
  SOIL9_62310: acyl carrier protein : Acyl carrier protein OS=Isosphaera pallida (strain ATCC 43644 / DSM 9630 / IS1B) GN=acpP PE=3 SV=1: PP-binding [K02078]
  SOIL9_72180: acyl carrier protein : Acyl carrier protein OS=Planctomyces brasiliensis (strain ATCC 49424 / DSM 5305 / JCM 21570 / NBRC 103401 / IFAM 1448) GN=acpP PE=3 SV=1: PP-binding [K02078]
  SOIL9_22420: acyl-acp desaturase : Acyl-ACP desaturase OS=Sorangium cellulosum So0157-2 GN=SCE1572_15120 PE=4 SV=1: FA_desaturase_2 [K03921; EC 1.14.19.2, 1.14.19.11, 1.14.19.26]
  SOIL9_55350: acyl-acp partial : Fatty acid desaturase, type 2 OS=Cystobacter fuscus DSM 2262 GN=D187_006472 PE=4 SV=1: FA_desaturase_2 [K03921; EC 1.14.19.2, 1.14.19.11, 1.14.19.26]

Name of this pathway: Mycolic acid biosynthesis - Gemmata massiliana
KEGG pathway gms00074
Class: Metabolism > Lipid metabolism
